A KEGG organism pathway
Organism: Pedobacter mucosus (Prokaryotes > Bacteria > Bacteroidota > Pedobacter)
Genes are placed on KEGG's reference pathway by orthology. The organism may not use every step.

Genes:
  rpsA (LOK61_11755): 30S ribosomal protein S1 [K02945]
  rpsB (LOK61_15660): 30S ribosomal protein S2 [K02967]
  rpsC (LOK61_14005): 30S ribosomal protein S3 [K02982]
  rpsD (LOK61_13910): 30S ribosomal protein S4 [K02986]
  rpsE (LOK61_13950): 30S ribosomal protein S5 [K02988]
  rpsF (LOK61_01780): 30S ribosomal protein S6 [K02990]
  rpsG (LOK61_14160): 30S ribosomal protein S7 [K02992]
  rpsH (LOK61_13965): 30S ribosomal protein S8 [K02994]
  rpsI (LOK61_15655): 30S ribosomal protein S9 [K02996]
  rpsJ (LOK61_14170): 30S ribosomal protein S10 [K02946]
  rpsK (LOK61_13915): 30S ribosomal protein S11 [K02948]
  rpsL (LOK61_14155): 30S ribosomal protein S12 [K02950]
  rpsM (LOK61_13920): 30S ribosomal protein S13 [K02952]
  rpsN (LOK61_13970): 30S ribosomal protein S14 [K02954]
  rpsO (LOK61_07575): 30S ribosomal protein S15 [K02956]
  LOK61_16885: 30S ribosomal protein S16 [K02959]
  rpsQ (LOK61_13990): 30S ribosomal protein S17 [K02961]
  rpsR (LOK61_01785): 30S ribosomal protein S18 [K02963]
  rpsS (LOK61_14015): 30S ribosomal protein S19 [K02965]
  rpsT (LOK61_11625): 30S ribosomal protein S20 [K02968]
  rpsU (LOK61_11455): 30S ribosomal protein S21 [K02970]
  rplA (LOK61_11395): 50S ribosomal protein L1 [K02863]
  rplB (LOK61_14020): 50S ribosomal protein L2 [K02886]
  rplC (LOK61_14035): 50S ribosomal protein L3 [K02906]
  rplD (LOK61_14030): 50S ribosomal protein L4 [K02926]
  rplE (LOK61_13975): 50S ribosomal protein L5 [K02931]
  rplF (LOK61_13960): 50S ribosomal protein L6 [K02933]
  rplL (LOK61_11385): 50S ribosomal protein L7/L12 [K02935]
  rplI (LOK61_01790): 50S ribosomal protein L9 [K02939]
  rplJ (LOK61_11390): 50S ribosomal protein L10 [K02864]
  rplK (LOK61_11400): 50S ribosomal protein L11 [K02867]
  rplM (LOK61_15650): 50S ribosomal protein L13 [K02871]
  rplN (LOK61_13985): 50S ribosomal protein L14 [K02874]
  rplO (LOK61_13940): 50S ribosomal protein L15 [K02876]
  rplP (LOK61_14000): 50S ribosomal protein L16 [K02878]
  rplQ (LOK61_13900): 50S ribosomal protein L17 [K02879]
  rplR (LOK61_13955): 50S ribosomal protein L18 [K02881]
  rplS (LOK61_16870): 50S ribosomal protein L19 [K02884]
  rplT (LOK61_06195): 50S ribosomal protein L20 [K02887]
  rplU (LOK61_05265): 50S ribosomal protein L21 [K02888]
  rplV (LOK61_14010): 50S ribosomal protein L22 [K02890]
  rplW (LOK61_14025): 50S ribosomal protein L23 [K02892]
  rplX (LOK61_13980): 50S ribosomal protein L24 [K02895]
  LOK61_20330: 50S ribosomal protein L25/general stress protein Ctc [K02897]
  rpmA (LOK61_05270): 50S ribosomal protein L27 [K02899]
  rpmB (LOK61_13620): 50S ribosomal protein L28 [K02902]
  rpmC (LOK61_13995): 50S ribosomal protein L29 [K02904]
  rpmD (LOK61_13945): 50S ribosomal protein L30 [K02907]
  LOK61_05095: type B 50S ribosomal protein L31 [K02909]
  rpmF (LOK61_15590): 50S ribosomal protein L32 [K02911]
  rpmG (LOK61_13625): 50S ribosomal protein L33 [K02913]
  rpmH (LOK61_04945): 50S ribosomal protein L34 [K02914]
  rpmI (LOK61_06190): 50S ribosomal protein L35 [K02916]
  rpmJ (LOK61_13925): 50S ribosomal protein L36 [K02919]
  LOK61_11915: 16S ribosomal RNA [K01977]
  LOK61_15855: 23S ribosomal RNA [K01980]
  rrf (LOK61_00070): 5S ribosomal RNA [K01985]

Name of this pathway: Ribosome - Pedobacter mucosus
KEGG pathway pmuo03010
Class: Genetic Information Processing > Translation
